Organism: Massilia cellulosiltytica. Proteins placed by automatic annotation (unreviewed entries).

Sub-pathway: pyridoxine 5'-phosphate from D-erythrose 4-phosphate
Step 3 of 5: phosphoserine transaminase (EC 2.6.1.52). Genes: serC (GPY61_09020, A0A7X3FY56)
  4-(phosphooxy)-L-threonine + 2-oxoglutarate = (R)-3-hydroxy-2-oxo-4-phosphooxybutanoate + L-glutamate [RHEA:16573]
  O-phospho-L-serine + 2-oxoglutarate = 3-phosphooxypyruvate + L-glutamate [RHEA:14329]
Step 4 of 5: 4-hydroxythreonine-4-phosphate dehydrogenase (EC 1.1.1.262). Genes: pdxA (GPY61_29730, A0A7X3G5Q0)
  4-(phosphooxy)-L-threonine + NAD(+) = 3-amino-2-oxopropyl phosphate + CO2 + NADH [RHEA:32275]
Step 5 of 5: pyridoxine 5'-phosphate synthase (EC 2.6.99.2). Genes: pdxJ (GPY61_23555, A0A7X3G3G2)
  3-amino-2-oxopropyl phosphate + 1-deoxy-D-xylulose 5-phosphate = pyridoxine 5'-phosphate + phosphate + 2 H2O + H(+) [RHEA:15265]

Pathway: pyridoxine 5'-phosphate biosynthesis (cofactor biosynthesis) in Massilia cellulosiltytica.
